L-threonine biosynthesis in Sphingomonas rhizophila

Class: Amino-acid biosynthesis. Proteins placed by automatic annotation (unreviewed entries).

Sub-pathway: L-threonine from L-aspartate
Step 2 of 5: aspartate-semialdehyde dehydrogenase (EC 1.2.1.11). Genes: asd (H9L12_04435, A0A7G9SD75)
  L-aspartate 4-semialdehyde + phosphate + NADP(+) = 4-phospho-L-aspartate + NADPH + H(+) [RHEA:24284]
Step 4 of 5: homoserine kinase (EC 2.7.1.39). Genes: thrB (H9L12_10690, A0A7G9SEK8)
  L-homoserine + ATP = O-phospho-L-homoserine + ADP + H(+) [RHEA:13985]
Step 5 of 5: threonine synthase (EC 4.2.3.1). Genes: thrC (H9L12_10695, A0A7G9SA48)
  O-phospho-L-homoserine + H2O = L-threonine + phosphate [RHEA:10840]

Not placed at a step:
Other members. Genes: H9L12_10680 (A0A7G9SA46)
